MapMan bin: Solute transport > carrier-mediated transport > ZIP family
Species: Helianthus annuus
Database: MapMan bin assignment (PLAZA 5.0)
Identifier: 24.2.11
Parent bin: Solute transport > carrier-mediated transport
Child terms with annotated genes: Solute transport > carrier-mediated transport > ZIP family > metal cation transporter (ZIP) (21); Solute transport > carrier-mediated transport > ZIP family > metal cation transporter (ZIP13) (1); Solute transport > carrier-mediated transport > ZIP family > metal cation transporter (IAR) (2); Solute transport > carrier-mediated transport > ZIP family > metal cation transporter (ZTP) (1)

Solute transport > carrier-mediated transport > ZIP family > metal cation transporter (ZIP) (21):
HanXRQChr15g0476541, HanXRQChr06g0176091, HanXRQChr17g0538351, HanXRQChr04g0123051, HanXRQChr15g0487451, HanXRQChr01g0011661, HanXRQChr15g0476591, HanXRQChr05g0152071, HanXRQChr15g0489781, HanXRQChr08g0216701, HanXRQChr11g0333381, HanXRQChr08g0226331, HanXRQChr13g0410531, HanXRQChr17g0545111, HanXRQChr04g0122791, HanXRQChr04g0123071, HanXRQChr05g0161881, HanXRQChr15g0476581, HanXRQChr15g0477221, HanXRQChr15g0465031, HanXRQChr03g0080281

Solute transport > carrier-mediated transport > ZIP family > metal cation transporter (ZIP13) (1):
- HanXRQChr01g0016071

Solute transport > carrier-mediated transport > ZIP family > metal cation transporter (IAR) (2):
HanXRQChr16g0527591, HanXRQChr17g0566271

Solute transport > carrier-mediated transport > ZIP family > metal cation transporter (ZTP) (1):
HanXRQChr02g0056281
